Alternate Carbon Metabolism in Corynebacterium marinum DSM 44953
Subsystem of EMBL GEMs Corynebacterium marinum DSM 44953, a genome-scale metabolic model of Corynebacterium marinum DSM 44953. It holds 72 reactions and 57 genes.
The model file names no subsystems; reactions are grouped by the subsystem or pathway that their identifiers have in BiGG, VMH, KEGG or MetaCyc, so a group may be only a fragment of its pathway.

1. Alcohol dehydrogenase (glycerol) (ALCD19), EC 1.1.1.72
   D-Glyceraldehyde + H+ + NADH ⇌ Glycerol + NAD+  (cytosol)

2. Glycerol kinase (GLYK), EC 2.7.1.30
   ATP + Glycerol → ADP + Glycerol 3-phosphate + H+  (cytosol)
   Genes: WP_042622253.1

3. Glycerol-3-phosphatase (G3PT), EC 3.1.3.21
   Glycerol 3-phosphate + H2O → Glycerol + Phosphate  (cytosol)
   Genes: WP_042620998.1 or WP_042622254.1

4. Aldehyde dehydrogenase (propanal, NADP) (ALDD3y)
   H2O + NADP+ + Propanal → 2 H+ + NADPH + Propionate (n-C3:0)  (cytosol)
   Genes: WP_042622197.1

5. Acetate-CoA ligase (ADP-forming) (ACCOAL), EC 6.2.1.13
   ATP + CoA + Propionate (n-C3:0) → ADP + Phosphate + Propanoyl-CoA  (cytosol)

6. 2-methylcitrate synthase (MCITS), EC 2.3.3.5
   H2O + Oxaloacetate + Propanoyl-CoA → 2-Methylcitrate + CoA + H+  (cytosol)

7. 2-methylcitrate dehydratase (MCITD), EC 4.2.1.79
   2-Methylcitrate → Cis-2-Methylaconitate + H2O  (cytosol)
   Genes: WP_042620821.1

8. 2-methylisocitrate dehydratase (MICITDr), EC 4.2.1.99
   Cis-2-Methylaconitate + H2O ⇌ Methylisocitrate  (cytosol)

9. Methylisocitrate lyase (MCITL2), EC 4.1.3.30
   Methylisocitrate ⇌ Pyruvate + Succinate  (cytosol)
   Genes: WP_042620822.1 or WP_042621601.1

10. 3-oxoacid CoA-transferase (Succinyl-CoA: 3-methylbutanoate) (OCOAT2r)
   Succinyl-CoA + 3-Methylbutanoic acid ⇌ Succinate + Isovaleryl-CoA  (cytosol)

11. 4-methyl-2-oxopentaoate dehydrogenase (ferredoxin) (VOR1b)
   4-Methyl-2-oxopentanoate + CoA + Ferredoxin (oxidized form 4:2) ⇌ CO2 + H+ + Isovaleryl-CoA + Ferredoxin (reduced form 4:2)  (cytosol)

12. Butyraldehyde:ferredoxin oxidoreductase (BUTAFDOR)
   Butanal + H2O + Ferredoxin (oxidized form 4:2) ⇌ Butyrate (n-C4:0) + 3 H+ + Ferredoxin (reduced form 4:2)  (cytosol)

13. Propanoyl-CoA: succinate CoA-transferase (PPCSCT), EC 2.8.3.1
   Propanoyl-CoA + Succinate → Propionate (n-C3:0) + Succinyl-CoA  (cytosol)
   Genes: WP_042622058.1

14. Aldehyde dehydrogenase (butanal, NAD) (ALDD4)
   Butanal + H2O + NAD+ → Butyrate (n-C4:0) + 2 H+ + NADH  (cytosol)
   Genes: WP_042621942.1

15. Cytidine hydrolase (CYTDH), EC 3.2.2.8
   Cytidine + H2O → Cytosine + D-Ribose  (cytosol)
   Genes: WP_042621633.1 or WP_042622056.1

16. Ribokinase (RBK), EC 2.7.1.15
   ATP + D-Ribose → ADP + H+ + Alpha-D-Ribose 5-phosphate  (cytosol)
   Genes: WP_042621893.1

17. Ribose 5-phosphate phosphatase (R5PP)
   H2O + Alpha-D-Ribose 5-phosphate → Phosphate + D-Ribose  (cytosol)
   Genes: WP_042620998.1 or WP_042622254.1

18. Beta-fructofuranosidase (FFSD), EC 3.2.1.26
   H2O + Sucrose 6-phosphate → D-Fructose + D-Glucose 6-phosphate  (cytosol)
   Genes: WP_042622523.1

19. Xylose isomerase (XYLI2), EC 5.3.1.5
   D-Glucose ⇌ D-Fructose  (cytosol)

20. Phosphoglucomutase (PGMT), EC 5.4.2.5
   D-Glucose 1-phosphate ⇌ D-Glucose 6-phosphate  (cytosol)
   Genes: WP_042621441.1 or WP_042622043.1

21. Alpha,alpha-trehalose-phosphate synthase (UDP-forming) (TRE6PS), EC 2.4.1.15
   D-Glucose 6-phosphate + UDPglucose → H+ + Alpha,alpha'-Trehalose 6-phosphate + UDP  (cytosol)
   Genes: WP_042622105.1

22. Trehalose-6-phosphate hydrolase (TRE6PH), EC 3.2.1.93
   H2O + Alpha,alpha'-Trehalose 6-phosphate → D-Glucose 6-phosphate + D-Glucose  (cytosol)
   Genes: WP_042621245.1

23. Trehalose-phosphatase (TRE6PP), EC 3.1.3.12
   H2O + Alpha,alpha'-Trehalose 6-phosphate → Phosphate + Trehalose  (cytosol)
   Genes: WP_084602984.1

24. Maltose trehalose isomerase (MTI), EC 5.4.99.16
   Trehalose ⇌ Maltose  (cytosol)
   Genes: WP_042621885.1 or WP_084602936.1

25. Amylomaltase (maltotriose) (AMALT1), EC 2.4.1.25
   Maltose + Maltotriose → D-Glucose + Maltotetraose  (cytosol)
   Genes: WP_042621878.1

26. Amylomaltase (maltotetraose) (AMALT2), EC 2.4.1.25
   Maltose + Maltotetraose → D-Glucose + Maltopentaose  (cytosol)
   Genes: WP_042621878.1

27. Amylomaltase (maltopentaose) (AMALT3), EC 2.4.1.25
   Maltose + Maltopentaose → D-Glucose + Maltohexaose  (cytosol)
   Genes: WP_042621878.1

28. Amylomaltase (maltohexaose) (AMALT4), EC 2.4.1.25
   Maltose + Maltohexaose → D-Glucose + Maltoheptaose  (cytosol)
   Genes: WP_042621878.1

29. Maltodextrin glucosidase (maltoheptaose) (MLTG5), EC 3.2.1.20
   H2O + Maltoheptaose → D-Glucose + Maltohexaose  (cytosol)
   Genes: WP_042622500.1

30. Maltodextrin glucosidase (maltohexaose) (MLTG4), EC 3.2.1.20
   H2O + Maltohexaose → D-Glucose + Maltopentaose  (cytosol)
   Genes: WP_042622500.1

31. Maltodextrin glucosidase (maltopentaose) (MLTG3), EC 3.2.1.74
   H2O + Maltopentaose → D-Glucose + Maltotetraose  (cytosol)
   Genes: WP_042622500.1

32. Maltodextrin glucosidase (maltotetraose) (MLTG2)
   H2O + Maltotetraose → D-Glucose + Maltotriose  (cytosol)
   Genes: WP_042622500.1

33. Maltodextrin glucosidase (maltotriose) (MLTG1), EC 3.2.1.20
   H2O + Maltotriose → D-Glucose + Maltose  (cytosol)
   Genes: WP_042622500.1

34. Maltodextrin phosphorylase (maltopentaose) (MLTP1), EC 2.4.1.1
   Maltopentaose + Phosphate ⇌ D-Glucose 1-phosphate + Maltotetraose  (cytosol)
   Genes: WP_042621707.1

35. Maltodextrin phosphorylase (maltohexaose) (MLTP2), EC 2.4.1.1
   Maltohexaose + Phosphate ⇌ D-Glucose 1-phosphate + Maltopentaose  (cytosol)
   Genes: WP_042621707.1

36. Maltodextrin phosphorylase (maltoheptaose) (MLTP3), EC 2.4.1.1
   Maltoheptaose + Phosphate ⇌ D-Glucose 1-phosphate + Maltohexaose  (cytosol)
   Genes: WP_042621707.1

37. Fructose-1-phosphate kinase (FRUK), EC 2.7.1.56
   ATP + D-Fructose 1-phosphate → ADP + D-Fructose 1,6-bisphosphate + H+  (cytosol)
   Genes: WP_042621595.1

38. Glucosamine-6-phosphate deaminase (G6PDA), EC 3.5.99.6
   D-Glucosamine 6-phosphate + H2O → D-Fructose 6-phosphate + Ammonium  (cytosol)
   Genes: WP_042622110.1

39. D-fructose 6-phosphate phosphatase (F6PP)
   D-Fructose 6-phosphate + H2O → D-Fructose + Phosphate  (cytosol)
   Genes: WP_042620998.1 or WP_042622254.1

40. Mannose-6-phosphate isomerase (MAN6PI), EC 5.3.1.8
   D-Mannose 6-phosphate ⇌ D-Fructose 6-phosphate  (cytosol)
   Genes: WP_042620850.1 or WP_042621968.1

41. Galactokinase (GALKr), EC 2.7.1.6
   ATP + D-Galactose ⇌ ADP + Alpha-D-Galactose 1-phosphate + H+  (cytosol)
   Genes: WP_042621821.1

42. Gluconokinase (GNK), EC 2.7.1.12
   ATP + D-Gluconate → 6-Phospho-D-gluconate + ADP + H+  (cytosol)
   Genes: WP_042622711.1 or WP_084603048.1

43. Glucuronate isomerase (D-glucuronate) (GUI1), EC 5.3.1.12
   D-Glucuronate ⇌ D-Fructuronate  (cytosol)
   Genes: WP_042622709.1

44. Mannonate oxidoreductase (MANAO), EC 1.1.1.57
   D-Mannonate + NAD+ ⇌ D-Fructuronate + H+ + NADH  (cytosol)
   Genes: WP_042622007.1

45. Glucuronate isomerase (D-galacturonate) (GUI2), EC 5.3.1.12
   D-Galacturonate ⇌ D-Tagaturonate  (cytosol)
   Genes: WP_042622709.1

46. Hydroxypyruvate isomerase (HPYRI), EC 5.3.1.22
   Hydroxypyruvate ⇌ 2-Hydroxy-3-oxopropanoate  (cytosol)
   Genes: WP_042621317.1

47. Tartronate semialdehyde reductase (TRSARr), EC 1.1.1.60
   2-Hydroxy-3-oxopropanoate + H+ + NADH ⇌ (R)-Glycerate + NAD+  (cytosol)

48. Hydroxypyruvate reductase (NADH) (HPYRRx), EC 1.1.1.81
   H+ + Hydroxypyruvate + NADH → (R)-Glycerate + NAD+  (cytosol)
   Genes: WP_042621918.1 or WP_042621919.1

49. Hydroxypyruvate reductase (NADPH) (HPYRRy), EC 1.1.1.81
   H+ + Hydroxypyruvate + NADPH → (R)-Glycerate + NADP+  (cytosol)
   Genes: WP_042621918.1 or WP_042621919.1

50. B-galactosidase (LACZpp), EC 3.2.1.23
   H2O + Lactose → D-Galactose + D-Glucose  (periplasm)
   Genes: WP_042621324.1

51. Lactaldehyde dehydrogenase (LCADi), EC 1.2.1.22
   H2O + L-Lactaldehyde + NAD+ → 2 H+ + L-Lactate + NADH  (cytosol)
   Genes: WP_042621942.1 or WP_042622197.1

52. Lacaldehyde reductase (S-propane-1,2-diol forming) (LCARS), EC 1.1.1.77
   H+ + L-Lactaldehyde + NADH ⇌ (S)-Propane-1,2-diol + NAD+  (cytosol)

53. D-mannonate hydrolyase (MNNH), EC 4.2.1.8
   D-Mannonate → 2-Dehydro-3-deoxy-D-gluconate + H2O  (cytosol)

54. 2-Oxobutanoate formate lyase (OBTFL), EC 2.3.1.54
   2-Oxobutanoate + CoA → Formate + Propanoyl-CoA  (cytosol)
   Genes: WP_084602823.1 or (WP_042621404.1 and WP_084602823.1)

55. Phenylacetate-CoA ligase (PACCOAL), EC 6.2.1.30
   ATP + CoA + Phenylacetic acid → AMP + Phenylacetyl-CoA + Diphosphate  (cytosol)
   Genes: WP_042622323.1

56. Ring 1,2-phenylacetyl-CoA epoxidase (NADPH) (PACCOAE)
   H+ + NADPH + O2 + Phenylacetyl-CoA → H2O + NADP+ + Ring 1,2-epoxyphenylacetyl-CoA  (cytosol)
   Genes: WP_042622326.1 and WP_042622327.1 and WP_042622328.1 and WP_042622329.1 and WP_042622330.1

57. Ring 1,2-epoxyphenylacetyl-CoA isomerase (oxepin-CoA forming) (REPHACCOAI)
   Ring 1,2-epoxyphenylacetyl-CoA ⇌ 2-oxepin-2(3H)-ylideneacetyl-CoA  (cytosol)
   Genes: WP_042622331.1

58. Oxepin-CoA hydrolase/ 3-oxo-5,6-dehydrosuberyl-CoA semialdehyde dehydrogenase (NADP+) (OXCOAHDH)
   2-oxepin-2(3H)-ylideneacetyl-CoA + 2 H2O + NADP+ → 3-oxo-5,6-dehydrosuberyl-CoA + 2 H+ + NADPH  (cytosol)
   Genes: WP_042622336.1

59. 3-oxo-5,6-dehydrosuberyl-CoA thiolase (OXDHCOAT), EC 2.3.1.223
   3-oxo-5,6-dehydrosuberyl-CoA + CoA → 2,3-dehydroadipyl-CoA + Acetyl-CoA  (cytosol)
   Genes: WP_042622331.1 and WP_042622332.1

60. 2,3-dehydroadipyl-CoA hydratase (DHACOAH), EC 4.2.1.17
   2,3-dehydroadipyl-CoA + H2O ⇌ (3S)-3-Hydroxyadipyl-CoA  (cytosol)
   Genes: WP_042622333.1

61. 3-hydroxyadipyl-CoA dehydrogenase (NAD+) (HADPCOADH3), EC 1.1.1.35
   (3S)-3-Hydroxyadipyl-CoA + NAD+ ⇌ H+ + NADH + 3-Oxoadipyl-CoA  (cytosol)

62. Phosphoglycolate phosphatase (PGLYCP), EC 3.1.3.18
   2-Phosphoglycolate + H2O → Glycolate + Phosphate  (cytosol)
   Genes: WP_084602894.1

63. Phosphomannomutase (PMANM), EC 5.4.2.8
   D-Mannose 1-phosphate ⇌ D-Mannose 6-phosphate  (cytosol)
   Genes: WP_042620752.1 or WP_042621688.1 or WP_042622463.1

64. Mannose 6-phosphate phosphatase (MN6PP)
   H2O + D-Mannose 6-phosphate → D-Mannose + Phosphate  (cytosol)
   Genes: WP_042620998.1 or WP_042621359.1 or WP_042622254.1

65. Hexokinase (D-mannose:ATP) (HEX4), EC 2.7.1.7
   ATP + D-Mannose → ADP + H+ + D-Mannose 6-phosphate  (cytosol)

66. Phosphopentomutase 2 (deoxyribose) (PPM2), EC 5.4.2.7
   2-Deoxy-D-ribose 1-phosphate ⇌ 2-Deoxy-D-ribose 5-phosphate  (cytosol)

67. Deoxyribose-phosphate aldolase (DRPA), EC 4.1.2.4
   2-Deoxy-D-ribose 5-phosphate → Acetaldehyde + Glyceraldehyde 3-phosphate  (cytosol)
   Genes: WP_042621689.1

68. Aldehyde dehydrogenase (acetaldehyde, NAD) (ALDD2x), EC 1.2.1.5
   Acetaldehyde + H2O + NAD+ → Acetate + 2 H+ + NADH  (cytosol)
   Genes: WP_042621942.1 or WP_042622197.1

69. Aldehyde dehydrogenase (acetaldehyde, NADP) (ALDD2y), EC 1.2.1.5
   Acetaldehyde + H2O + NADP+ → Acetate + 2 H+ + NADPH  (cytosol)
   Genes: WP_042622197.1

70. Sucrose hydrolyzing enzyme (SUCR), EC 3.2.1.48
   H2O + Sucrose → D-Fructose + D-Glucose  (cytosol)
   Genes: WP_042622523.1

71. UDPglucose 4-epimerase (UDPG4E), EC 5.1.3.2
   UDPglucose ⇌ UDPgalactose  (cytosol)
   Genes: WP_042620623.1 or WP_042621581.1 or WP_084602904.1

72. Uridine hydrolase (URIH), EC 3.2.2.3
   H2O + Uridine → D-Ribose + Uracil  (cytosol)
   Genes: WP_042621633.1 or WP_042622056.1

Genes: WP_042621942.1, WP_042622197.1, WP_042621878.1, WP_042621633.1, WP_042622056.1, WP_042622333.1, WP_042621689.1, WP_042620998.1, WP_042622254.1, WP_042622523.1, WP_042621595.1, WP_042622110.1, WP_042621821.1, WP_042622253.1, WP_042622711.1, WP_084603048.1, WP_042622709.1, WP_042621317.1, WP_042621918.1, WP_042621919.1, WP_042621324.1, WP_042620850.1, WP_042621968.1, WP_042622007.1, WP_042620821.1, WP_042620822.1, WP_042621601.1, WP_042622500.1, WP_042621707.1, WP_042621359.1, WP_042621885.1, WP_084602936.1, WP_084602823.1, WP_042621404.1, WP_042622336.1, WP_042622331.1, WP_042622332.1, WP_042622326.1, WP_042622327.1, WP_042622328.1, WP_042622329.1, WP_042622330.1, WP_042622323.1, WP_084602894.1, WP_042621441.1, WP_042622043.1, WP_042620752.1, WP_042621688.1, WP_042622463.1, WP_042622058.1, WP_042621893.1, WP_042621245.1, WP_084602984.1, WP_042622105.1, WP_042620623.1, WP_042621581.1, WP_084602904.1